Path2Models BMID000000140511: Biosynthesis of unsaturated fatty acids
Organism: Taeniopygia guttata
31 reactions and 25 genes.
The model assigns no subsystems; reactions are grouped by the KEGG pathway of their KEGG reaction, so a group may be only a fragment of its pathway. Arrows are two-way because the pipeline did not curate directions.

- H2O + palmitoyl-CoA ⇌ H(+) + palmitate + CoA in the intracellular. Palmitoyl-CoA hydrolase (EC 3.1.2.2, 3.1.2.22), encoded by PPT1 or LOC100221946 or LOC100224870 or ACOT7 or ACSL5 or ACSBG1 or ACSBG2 or ACSL3 or ACSL1 or ACSL4 or ACSL6.
- CoA + (6Z,9Z,12Z,15Z,18Z)-3-Oxotetracosapenta-6,9,12,15,18-enoyl-CoA ⇌ acetyl-CoA(4-) + (4Z,7Z,10Z,13Z,16Z)-Docosapentaenoyl-CoA in the intracellular. R07953 (EC 2.3.1.16), encoded by ACAA1.
- CoA + (6Z,9Z,12Z,15Z,18Z,21Z)-3-Oxotetracosahexa-6,9,12,15,18,21-enoyl-CoA ⇌ acetyl-CoA(4-) + (4Z,7Z,10Z,13Z,16Z,19Z)-Docosahexaenoyl-CoA in the intracellular. R07937 (EC 2.3.1.16, 2.8.3.8), encoded by ACAA1.
- H2O + (4Z,7Z,10Z,13Z,16Z,19Z)-Docosahexaenoyl-CoA ⇌ 2 H(+) + CoA + (4Z,7Z,10Z,13Z,16Z,19Z)-docosahexaenoate in the intracellular. R08180 (EC 3.1.2.1, 3.1.2.2), encoded by LOC100221946 or LOC100224870 or ACOT7.
- H(+) + NADH(2-) + (6Z,9Z,12Z,15Z,18Z)-3-Oxotetracosapenta-6,9,12,15,18-enoyl-CoA ⇌ NAD(+) + (6Z,9Z,12Z,15Z,18Z)-3-Hydroxytetracosapenta-6,9,12,15,18-enoyl-CoA in the intracellular. R07952 (EC 1.1.1.211), encoded by 100223290.
- H2O + (2E,6Z,9Z,12Z,15Z,18Z)-Tetracosahexa-2,6,9,12,15,18-enoyl-CoA ⇌ (6Z,9Z,12Z,15Z,18Z)-3-Hydroxytetracosapenta-6,9,12,15,18-enoyl-CoA in the intracellular. R07951 (EC 4.2.1.-), encoded by 100223290.
- H(+) + NADH(2-) + (2E)-Octadecenoyl-[acp] ⇌ Octadecanoyl-[acyl-carrier protein] + NAD(+) in the intracellular. R07765 (EC 1.3.1.93), encoded by LOC100230168 or PECR.
- Oleoyl-[acyl-carrier protein] + 2 H2O + an oxidized electron acceptor ⇌ Octadecanoyl-[acyl-carrier protein] + AH2 + dioxygen in the intracellular. Acyl-[acyl-carrier-protein],hydrogen-donor:oxygen oxidoreductase (EC 1.14.19.2), encoded by SCD5 or SCD.
- AH2 + dioxygen + α-linolenoyl-CoA ⇌ (6Z,9Z,12Z,15Z)-octadecatetraenoyl-CoA + 2 H2O + an oxidized electron acceptor in the intracellular. R07933 (EC 1.14.19.3), encoded by FADS2L.
- 2 H2O + gamma-linolenoyl-CoA(4-) + an oxidized electron acceptor ⇌ AH2 + dioxygen + linoleoyl-CoA(4-) in the intracellular. Linoleoyl-CoA, hydrogen-donor:oxygen oxidoreductase (EC 1.14.19.3), encoded by FADS2L.
- H2O + linoleoyl-CoA(4-) ⇌ H(+) + CoA + linoleate in the intracellular. Linoleoyl-CoA hydrolase (EC 3.1.2.-, 3.1.2.2), encoded by LOC100221946 or LOC100224870 or ACOT7.
- 2 H(+) + 2 ferrocytochrome b5 + stearoyl-CoA(4-) + dioxygen ⇌ 2 ferricytochrome b5 + 2 H2O + oleoyl-CoA(4-) in the intracellular. steroyl-CoA,hydrogen-donor:oxygen oxidoreductase (EC 1.14.19.1), encoded by SCD5 or SCD.
- H2O + oleoyl-CoA(4-) ⇌ H(+) + CoA + oleate in the intracellular. Oleoyl-CoA hydrolase (EC 3.1.2.-, 3.1.2.2, 3.1.2.20), encoded by LOC100221946 or LOC100224870 or ACOT7.
- H(+) + NADH(2-) + (6Z,9Z,12Z,15Z,18Z,21Z)-3-Oxotetracosahexa-6,9,12,15,18,21-enoyl-CoA ⇌ NAD(+) + (6Z,9Z,12Z,15Z,18Z,21Z)-3-Hydroxytetracosahexa-6,9,12,15,18,21- enoyl-CoA in the intracellular. R07936 (EC 1.1.1.211), encoded by 100223290.
- H2O + (2E,6Z,9Z,12Z,15Z,18Z,21Z)-Tetracosahepta-2,6,9,12,15,18,21-enoyl- CoA ⇌ (6Z,9Z,12Z,15Z,18Z,21Z)-3-Hydroxytetracosahexa-6,9,12,15,18,21- enoyl-CoA in the intracellular. R07935 (EC 4.2.1.-, 4.2.1.74), encoded by 100223290.
- FAD + (6Z,9Z,12Z,15Z,18Z)-Tetracosapentaenoyl-CoA ⇌ FADH2 + (2E,6Z,9Z,12Z,15Z,18Z)-Tetracosahexa-2,6,9,12,15,18-enoyl-CoA in the intracellular. R07950 (EC 1.3.3.6), encoded by ACOX3 or ACOX1.
- H(+) + CoA + arachidate ⇌ icosanoyl-CoA(4-) + H2O in the intracellular. Icosanoyl-CoA hydrolase (EC 3.1.2.2), encoded by LOC100221946 or LOC100224870 or ACOT7.
- H2O + arachidonoyl-CoA(4-) ⇌ H(+) + CoA + arachidonate in the intracellular. R08183 (EC 3.1.2.2, 3.1.2.20), encoded by LOC100221946 or LOC100224870 or ACOT7.
- H(+) + CoA + all-cis-icosa-8,11,14-trienoate ⇌ dihomo γ-linolenoyl-CoA + H2O in the intracellular. R08182 (EC 3.1.2.2), encoded by LOC100221946 or LOC100224870 or ACOT7.
- H2O + gamma-linolenoyl-CoA(4-) ⇌ H(+) + CoA + gamma-linolenate in the intracellular. R08181 (EC 3.1.2.2), encoded by LOC100221946 or LOC100224870 or ACOT7.
- H(+) + CoA + all-cis-5,8,11,14,17-icosapentaenoate ⇌ eicosapentaenoyl-CoA + H2O in the intracellular. R08179 (EC 3.1.2.2), encoded by LOC100221946 or LOC100224870 or ACOT7.
- H2O + α-linolenoyl-CoA ⇌ H(+) + CoA + alpha-linolenate in the intracellular. R08178 (EC 3.1.2.2), encoded by LOC100221946 or LOC100224870 or ACOT7.
- H(+) + malonyl-CoA(5-) + palmitoyl-CoA ⇌ CoA + CO(2) + 3-oxooctadecanoyl-CoA(4-) in the intracellular. R07758 (EC 2.3.1.199), encoded by ELOVL6.
- H(+) + 3-oxooctadecanoyl-CoA(4-) + NADPH ⇌ 3-hydroxyoctadecanoyl-CoA(4-) + NADP(+) in the intracellular. R07759 (EC 1.1.1.-, 1.1.1.211, 1.1.1.330), encoded by HSD17B12.
- H2O + trans-2-octadecenoyl-CoA(4-) ⇌ 3-hydroxyoctadecanoyl-CoA(4-) in the intracellular. R07760 (EC 4.2.1.-, 4.2.1.134, 4.2.1.17, 4.2.1.74), encoded by HACD2 or HACD1.
- H(+) + 3-Oxostearoyl-[acp] + NADPH ⇌ 3-Hydroxyoctadecanoyl-[acp] + NADP(+) in the intracellular. R07763 (EC 1.1.1.100), encoded by HSD17B12.
- H2O + (2E)-Octadecenoyl-[acp] ⇌ 3-Hydroxyoctadecanoyl-[acp] in the intracellular. R07764 (EC 4.2.1.134), encoded by HACD2 or HACD1.
- H(+) + NADPH + trans-2-octadecenoyl-CoA(4-) ⇌ stearoyl-CoA(4-) + NADP(+) in the intracellular. R07761 (EC 1.3.1.-, 1.3.1.38), encoded by LOC100230168 or PECR.
- H2O + stearoyl-CoA(4-) ⇌ H(+) + CoA + stearate in the intracellular. Stearoyl-CoA hydrolase (EC 3.1.2.2, 3.1.2.20), encoded by LOC100221946 or LOC100224870 or ACOT7.
- CO(2) + 3-Oxostearoyl-[acp] + holo-[acyl-carrier protein] ⇌ carboxyacetyl-[acyl-carrier protein] + palmitoyl-[acyl-carrier protein] in the intracellular. R07762 (EC 2.3.1.179, 2.3.1.199, 2.3.1.41), encoded by OXSM or ELOVL6.
- FAD + (6Z,9Z,12Z,15Z,18Z,21Z)-Tetracosahexaenoyl-CoA ⇌ FADH2 + (2E,6Z,9Z,12Z,15Z,18Z,21Z)-Tetracosahepta-2,6,9,12,15,18,21-enoyl- CoA in the intracellular. R07934 (EC 1.3.3.6), encoded by ACOX3 or ACOX1.